Folate biosynthesis - Streptomyces violascens
KEGG pathway svio00790
Organism: Streptomyces violascens (Prokaryotes > Bacteria > Actinomycetota > Streptomyces)
Projected from a reference pathway through KEGG orthologs, so not all of it need apply to this organism.
Class: Metabolism > Metabolism of cofactors and vitamins

Tetrahydrofolate biosynthesis, GTP => THF (module M00126, partly present):
Step 1: GTP => Formamidopyrimidine nucleoside triphosphate. GTP + H2O <=> Formamidopyrimidine nucleoside triphosphate (R00428, EC 3.5.4.16). Catalysed by GTP cyclohydrolase IA: folE (HWN34_17480).
Step 2: Formamidopyrimidine nucleoside triphosphate => 2,5-Diaminopyrimidine nucleoside triphosphate. Formamidopyrimidine nucleoside triphosphate + H2O <=> 2,5-Diaminopyrimidine nucleoside triphosphate + Formate (R05046, EC 3.5.4.16). Catalysed by GTP cyclohydrolase IA: folE.
Step 3: 2,5-Diaminopyrimidine nucleoside triphosphate <=> 2,5-Diamino-6-(5'-triphosphoryl-3',4'-trihydroxy-2'-oxopentyl)-amino-4-oxopyrimidine (R05048, EC 3.5.4.16). Catalysed by GTP cyclohydrolase IA: folE.
Step 4: 2,5-Diamino-6-(5'-triphosphoryl-3',4'-trihydroxy-2'-oxopentyl)-amino-4-oxopyrimidine => 7,8-Dihydroneopterin 3'-triphosphate. 7,8-Dihydroneopterin 3'-triphosphate + H2O <=> 2,5-Diamino-6-(5'-triphosphoryl-3',4'-trihydroxy-2'-oxopentyl)-amino-4-oxopyrimidine (R04639, EC 3.5.4.16). Catalysed by GTP cyclohydrolase IA: folE.
Step 5: 7,8-Dihydroneopterin 3'-triphosphate => Dihydroneopterin phosphate. Reaction R04638. No gene is listed for this step.
Step 6: Dihydroneopterin phosphate => 7,8-Dihydroneopterin. Reaction R04621. No gene is listed for this step.
  Alternative to steps 5-6: 7,8-Dihydroneopterin 3'-triphosphate => 7,8-Dihydroneopterin. 7,8-Dihydroneopterin 3'-triphosphate + 3 H2O <=> 7,8-Dihydroneopterin + 3 Orthophosphate (R04620, EC 3.1.3.1). Catalysed by alkaline phosphatase D: HWN34_05040, HWN34_24310, HWN34_27960.
Step 7: 7,8-Dihydroneopterin => 6-(Hydroxymethyl)-7,8-dihydropterin. 7,8-Dihydroneopterin <=> Glycolaldehyde + 6-(Hydroxymethyl)-7,8-dihydropterin (R03504, EC 4.1.2.25). Catalysed by 7,8-dihydroneopterin aldolase/epimerase/oxygenase: folB (HWN34_17495).
Step 8: 6-(Hydroxymethyl)-7,8-dihydropterin => 6-Hydroxymethyl-7,8-dihydropterin diphosphate. ATP + 6-(Hydroxymethyl)-7,8-dihydropterin <=> AMP + 6-Hydroxymethyl-7,8-dihydropterin diphosphate (R03503, EC 2.7.6.3). Catalysed by 2-amino-4-hydroxy-6-hydroxymethyldihydropteridine diphosphokinase: folK (HWN34_17490).
Step 9: From the product of step 7: 6-(Hydroxymethyl)-7,8-dihydropterin => Dihydropteroate. 6-(Hydroxymethyl)-7,8-dihydropterin + 4-Aminobenzoate <=> Dihydropteroate + H2O (R03066, EC 2.5.1.15). Catalysed by dihydropteroate synthase: folP (HWN34_17505).
Step 10: From the product of step 8: 6-Hydroxymethyl-7,8-dihydropterin diphosphate => Dihydropteroate. 6-Hydroxymethyl-7,8-dihydropterin diphosphate + 4-Aminobenzoate <=> Diphosphate + Dihydropteroate (R03067, EC 2.5.1.15). Catalysed by dihydropteroate synthase: folP.
Step 11: Dihydropteroate => Dihydrofolate. ATP + Dihydropteroate + L-Glutamate <=> ADP + Orthophosphate + Dihydrofolate (R02237, EC 6.3.2.12, 6.3.2.17). Catalysed by dihydrofolate synthase / folylpolyglutamate synthase: HWN34_21855.
Step 12: Dihydrofolate <=> Tetrahydrofolate. Reaction R00936 or R00939. No gene is listed for this step.

Molybdenum cofactor biosynthesis, GTP => molybdenum cofactor (module M00880, partly present):
Step 1: GTP => (8S)-3',8-Cyclo-7,8-dihydroguanosine 5'-triphosphate. GTP + S-Adenosyl-L-methionine + Reduced acceptor <=> (8S)-3',8-Cyclo-7,8-dihydroguanosine 5'-triphosphate + 5'-Deoxyadenosine + L-Methionine + Acceptor (R09394, EC 4.1.99.22). Catalysed by GTP 3',8-cyclase: moaA (HWN34_01630), moaA (HWN34_25240).
Step 2: (8S)-3',8-Cyclo-7,8-dihydroguanosine 5'-triphosphate => Precursor Z. (8S)-3',8-Cyclo-7,8-dihydroguanosine 5'-triphosphate + H2O <=> Precursor Z + Diphosphate (R11372, EC 4.6.1.17). Catalysed by cyclic pyranopterin monophosphate synthase: moaC (HWN34_11335).
Step 3: Precursor Z => Molybdopterin. Precursor Z + 2 Thiocarboxy-[sulfur-carrier protein] <=> Molybdopterin + 2 Sulfur-carrier protein (R09395, EC 2.8.1.12). Catalysed by molybdopterin synthase catalytic subunit: HWN34_01620, HWN34_08690.
Step 4: Molybdopterin => Adenylated molybdopterin. Reaction R09726. No gene is listed for this step.
Step 5: Adenylated molybdopterin => Molybdoenzyme molybdenum cofactor. Adenylated molybdopterin + Molybdate <=> Molybdoenzyme molybdenum cofactor + AMP + H2O (R09735, EC 2.10.1.1). Catalysed by molybdopterin molybdotransferase: HWN34_01625, HWN34_11340, HWN34_15650.

Further reactions:
  GTP => 2,5-Diamino-6-(5-phospho-D-ribosylamino)pyrimidin-4(3H)-one. GTP + 4 H2O <=> Formate + 2,5-Diamino-6-(5-phospho-D-ribosylamino)pyrimidin-4(3H)-one + 2 Orthophosphate (R00425, EC 3.5.4.25). Catalysed by 3,4-dihydroxy 2-butanone 4-phosphate synthase / GTP cyclohydrolase II: HWN34_27285.
  7,8-Dihydroneopterin => 7,8-Dihydroxanthopterin. 7,8-Dihydroneopterin + Oxygen <=> 7,8-Dihydroxanthopterin + Formate + Glycolaldehyde (R11037, EC 1.13.11.81). Catalysed by 7,8-dihydroneopterin aldolase/epimerase/oxygenase: folB.
  7,8-Dihydroneopterin <=> 7,8-Dihydromonapterin (R11073, EC 5.1.99.8). Catalysed by 7,8-dihydroneopterin aldolase/epimerase/oxygenase: folB.
  Tetrahydrofolate <=> THF-L-glutamate. ATP + Tetrahydrofolate + L-Glutamate <=> ADP + Orthophosphate + THF-L-glutamate (R00942, EC 6.3.2.17). Catalysed by dihydrofolate synthase / folylpolyglutamate synthase: HWN34_21855.
  4a-Hydroxytetrahydrobiopterin => Dihydrobiopterin. 4a-Hydroxytetrahydrobiopterin <=> Dihydrobiopterin + H2O (R04734, EC 4.2.1.96). Catalysed by 4a-hydroxytetrahydrobiopterin dehydratase: HWN34_02935.
  Chorismate => 4-Amino-4-deoxychorismate. Chorismate + L-Glutamine <=> 4-Amino-4-deoxychorismate + L-Glutamate (R01716, EC 2.6.1.85). Catalysed by para-aminobenzoate synthetase component II: HWN34_15530; para-aminobenzoate synthetase component I: HWN34_26805; para-aminobenzoate synthetase: pabB (HWN34_29640).
  THF-polyglutamate <=> THF-polyglutamate. ATP + THF-polyglutamate(n) + L-Glutamate <=> ADP + Orthophosphate + THF-polyglutamate(n+1) (R04241, EC 6.3.2.17). Catalysed by dihydrofolate synthase / folylpolyglutamate synthase: HWN34_21855.

Compounds on the reference map, across all species:
GTP; Tetrahydrofolate; 5-Phospho-alpha-D-ribose 1-diphosphate; 4-Hydroxybenzoate; Chorismate; Glycolaldehyde; Dihydrobiopterin; Tetrahydrobiopterin; Dihydrofolate; Folate; 4-Aminobenzoate; Sepiapterin; Dihydropteroate; 5,6,7,8-Tetrahydromethanopterin; 6-(Hydroxymethyl)-7,8-dihydropterin; 2,5-Diamino-6-(5-phospho-D-ribosylamino)pyrimidin-4(3H)-one; Pyrimidodiazepine; 7,8-Dihydrobiopterin; THF-polyglutamate; 6-Pyruvoyltetrahydropterin; 6-Lactoyl-5,6,7,8-tetrahydropterin; 6-Hydroxymethyl-7,8-dihydropterin diphosphate; 7,8-Dihydroneopterin; 7,8-Dihydroneopterin 3'-triphosphate; Formamidopyrimidine nucleoside triphosphate; 2,5-Diaminopyrimidine nucleoside triphosphate; Molybdopterin; Dihydroneopterin phosphate; Neopterin; 7,8-Dihydromethanopterin; 2,5-Diamino-6-(5'-triphosphoryl-3',4'-trihydroxy-2'-oxopentyl)-amino-4-oxopyrimidine; Biopterin; THF-L-glutamate; 4-Amino-4-deoxychorismate; 4a-Hydroxytetrahydrobiopterin; 7-Cyano-7-carbaguanine; 7-Aminomethyl-7-carbaguanine; Molybdoenzyme molybdenum cofactor; Precursor Z; Tetrahydrosarcinapterin; Adenylated molybdopterin; Guanylyl molybdenum cofactor; 6-Carboxy-5,6,7,8-tetrahydropterin; 7-Carboxy-7-carbaguanine; L-threo-Tetrahydrobiopterin; 4-(beta-D-Ribofuranosyl)aniline 5'-phosphate; N-[(7,8-Dihydropterin-6-yl)methyl]-4-(beta-D-ribofuranosyl)aniline 5'-phosphate; 7,8-Dihydroneopterin 2'-phosphate; 7,8-Dihydroneopterin 2',3'-cyclic phosphate; 5,6,7,8-Tetrahydromonapterin; 7,8-Dihydromonapterin; 7,8-Dihydroxanthopterin; 7,8-Dihydromonapterin 3'-triphosphate; 4-(beta-D-Ribofuranosyl)phenol 5'-phosphate; (8S)-3',8-Cyclo-7,8-dihydroguanosine 5'-triphosphate; Cytidylyl molybdenum cofactor; Thio-molybdenum cofactor; 6-(1'-Hydroxy-2'-oxopropyl)-tetrahydropterin

Related pathways:
  Purine metabolism; Benzoate degradation; Phenylalanine, tyrosine and tryptophan biosynthesis; One carbon pool by folate; Methane metabolism
